# Bacillus subtilis subsp. globigii ATCC 49760

Carbohydrate-active enzymes of this genome, by CAZy family (locus or protein name [GenBank protein]).
Taxonomy ID: 1496303
Lineage: cellular organisms; Bacteria; Bacillati; Bacillota; Bacilli; Caryophanales; Bacillaceae; Bacillus; Bacillus subtilis group; Bacillus subtilis
Glycoside Hydrolases (GH) in 42 proteins; GlycosylTransferases (GT) in 47 proteins; Polysaccharide Lyases (PL) in 7 proteins; Carbohydrate Esterases (CE) in 12 proteins; Auxiliary Activitys (AA) in 1 proteins; Carbohydrate-Binding Modules (CBM) in 23 proteins

GH1 (2): A1D11_17830 [AMR64161.1]; A1D11_00165 [AMR60899.1]
GH3 (1): A1D11_18735 [AMR64323.1]
GH4 (4): A1D11_00555 [AMR60974.1]; A1D11_15450 [AMR63720.1]; A1D11_15945 [AMR63815.1]; A1D11_06030 [AMR61977.1]
GH13 (3): A1D11_04150 [AMR61649.1]; A1D11_15650 [AMR63760.1]; A1D11_18155 [AMR64223.1]
GH13+CBM26 (1): A1D11_08925 [AMR62528.1]
GH16 (1): A1D11_10665 [AMR62832.1]
GH18 (3): A1D11_10570 [AMR62814.1]; A1D11_06050 [AMR64689.1]; A1D11_02720 [AMR61382.1]
GH18+CBM5 (1): A1D11_06045 [AMR61980.1]
GH23 (3): A1D11_13715 [AMR63408.1]; A1D11_16970 [AMR64003.1]; A1D11_09275 [AMR62589.1]
GH30 (1): A1D11_10220 [AMR62749.1]
GH32 (2): A1D11_02550 [AMR61350.1]; A1D11_00855 [AMR61033.1]
GH42 (1): A1D11_15970 [AMR63820.1]
GH43 (2): A1D11_00120 [AMR60890.1]; A1D11_05500 [AMR61876.1]
GH43+CBM6 (1): A1D11_10215 [AMR62748.1]
GH46 (1): A1D11_10550 [AMR62810.1]
GH51 (2): A1D11_05670 [AMR61909.1]; A1D11_05565 [AMR61888.1]
GH68 (1): A1D11_02555 [AMR61351.1]
GH73 (2): A1D11_01955 [AMR61238.1]; A1D11_04250 [AMR61667.1]
GH105 (2): A1D11_04860 [AMR61758.1]; A1D11_16010 [AMR63827.1]
GH126 (1): A1D11_17375 [AMR64076.1]
GH171 (1): A1D11_18740 [AMR64324.1]
GHnc (2): A1D11_13200 [AMR63314.1]; A1D11_15435 [AMR63717.1]
GT1 (3): A1D11_13415 [AMR63355.1]; A1D11_16720 [AMR63957.1]; A1D11_09145 [AMR62566.1]
GT2 (17): A1D11_02060 [AMR61257.1]; A1D11_02630 [AMR61364.1]; A1D11_02955 [AMR61428.1]; A1D11_02655 [AMR61369.1]; A1D11_15830 [AMR63794.1]; A1D11_15860 [AMR63799.1]; A1D11_01930 [AMR61233.1]; A1D11_12925 [AMR63259.1]; A1D11_08955 [AMR62533.1]; A1D11_12805 [AMR63235.1]; A1D11_17360 [AMR64073.1]; A1D11_02645 [AMR61367.1]; A1D11_01980 [AMR61243.1]; A1D11_13085 [AMR63291.1]; A1D11_00885 [AMR61039.1]; A1D11_15290 [AMR63688.1]; A1D11_00920 [AMR61046.1]
GT4 (8): A1D11_02065 [AMR61258.1]; A1D11_02635 [AMR61365.1]; A1D11_02040 [AMR61254.1]; A1D11_06880 [AMR62140.1]; A1D11_08500 [AMR62446.1]; A1D11_18500 [AMR64286.1]; A1D11_04485 [AMR61689.1]; A1D11_02625 [AMR61363.1]
GT5 (1): A1D11_04460 [AMR61684.1]
GT8 (1): A1D11_00630 [AMR60989.1]
GT26 (1): A1D11_01965 [AMR61240.1]
GT28 (3): A1D11_11870 [AMR63057.1]; A1D11_12830 [AMR63240.1]; A1D11_08770 [AMR62497.1]
GT35 (1): A1D11_04465 [AMR61685.1]
GT51 (4): A1D11_14410 [AMR63542.1]; A1D11_04035 [AMR64667.1]; A1D11_01045 [AMR61069.1]; A1D11_08570 [AMR62460.1]
GT119 (4): A1D11_00805 [AMR61023.1]; A1D11_11875 [AMR63058.1]; A1D11_01570 [AMR61167.1]; A1D11_12060 [AMR63092.1]
GT122 (1): A1D11_02640 [AMR61366.1]
GTnc (3): A1D11_15855 [AMR64777.1]; A1D11_01520 [AMR61157.1]; A1D11_15865 [AMR63800.1]
PL1 (2): A1D11_15755 [AMR63781.1]; A1D11_00200 [AMR60906.1]
PL3 (1): A1D11_02345 [AMR61312.1]
PL9 (1): A1D11_08050 [AMR62361.1]
PL11 (2): A1D11_15985 [AMR63822.1]; A1D11_15980 [AMR64779.1]
PL26 (1): A1D11_15965 [AMR63819.1]
CE4 (6): A1D11_15550 [AMR63740.1]; A1D11_11130 [AMR62916.1]; A1D11_13465 [AMR63364.1]; A1D11_06490 [AMR62064.1]; A1D11_18825 [AMR64335.1]; A1D11_14640 [AMR63585.1]
CE7 (1): A1D11_17980 [AMR64189.1]
CE9 (1): A1D11_02315 [AMR61306.1]
CE12 (3): A1D11_15975 [AMR63821.1]; A1D11_00225 [AMR60911.1]; A1D11_16000 [AMR63825.1]
CE14 (1): A1D11_08495 [AMR62445.1]
AA10 (1): A1D11_08920 [AMR62527.1]
CBM48+GH13 (1): A1D11_04445 [AMR61681.1]
CBM50 (10): A1D11_12465 [AMR63169.1]; A1D11_10575 [AMR62815.1]; A1D11_13320 [AMR63338.1]; A1D11_13125 [AMR63299.1]; A1D11_10580 [AMR62816.1]; A1D11_05865 [AMR61946.1]; A1D11_08225 [AMR62394.1]; A1D11_13195 [AMR63313.1]; A1D11_06005 [AMR61974.1]; A1D11_10080 [AMR62724.1]
CBM50+CBM50 (2): A1D11_09235 [AMR62582.1]; A1D11_14775 [AMR63611.1]
CBM50+CBM50+CBM50+CBM50 (1): A1D11_09150 [AMR62567.1]
CBM50+CBM50+CBM50+CBM50+CBM50 (1): A1D11_14800 [AMR63616.1]
CBM50+CBM50+GH18 (2): A1D11_19645 [AMR64473.1]; A1D11_16725 [AMR63958.1]
CBM63 (1): A1D11_04565 [AMR64671.1]
CBM68+CBM48+GH13 (1): A1D11_04940 [AMR61773.1]